Disease: retinitis pigmentosa 25
Species: Mus musculus
Database: Rat Genome Database disease ontology annotations
Description: A retinitis pigmentosa that has material basis in mutation in the EYS gene on chromosome 6q12.
Identifier: DOID:0110384
Synonyms: EYS-RELATED CONDITION; EYS-RELATED DISORDERS; retinitis pigmentosa type 25; RP25
Parent terms: is a autosomal recessive disease; is a retinitis pigmentosa
Evidence codes: ISO sequence orthology

Genes annotated directly (1):
- Vmn2r17 (vomeronasal 2, receptor 17): ISO from CTD; ISO from OMIM; ISO from ClinVar PMID:16199547
